L-threonine biosynthesis in Seonamhaeicola sediminis

Class: Amino-acid biosynthesis. Proteins placed by automatic annotation (unreviewed entries).

Sub-pathway: L-threonine from L-aspartate
Step 1 of 5: aspartate kinase (EC 2.7.2.4). Genes: E1J38_013075 (A0A562YBS7), E1J38_009885 (A0A562YCS1)
  L-aspartate + ATP = 4-phospho-L-aspartate + ADP [RHEA:23776]
Step 1 of 5: aspartate kinase (EC 2.7.2.4); homoserine dehydrogenase (EC 1.1.1.3). Genes: thrA (E1J38_008385, A0A562YDY2), thrA (E1J38_005825, A0A562YG83)
  L-aspartate + ATP = 4-phospho-L-aspartate + ADP [RHEA:23776]
  L-homoserine + NAD(+) = L-aspartate 4-semialdehyde + NADH + H(+) [RHEA:15757]
  L-homoserine + NADP(+) = L-aspartate 4-semialdehyde + NADPH + H(+) [RHEA:15761]
Step 2 of 5: aspartate-semialdehyde dehydrogenase (EC 1.2.1.11). Genes: asd (E1J38_013225, A0A562YBV5)
  L-aspartate 4-semialdehyde + phosphate + NADP(+) = 4-phospho-L-aspartate + NADPH + H(+) [RHEA:24284]
Step 4 of 5: homoserine kinase (EC 2.7.1.39). Genes: thrB (E1J38_008380, A0A562YF12)
  L-homoserine + ATP = O-phospho-L-homoserine + ADP + H(+) [RHEA:13985]
Step 5 of 5: threonine synthase (EC 4.2.3.1). Genes: thrC (E1J38_008375, A0A562YEX9)
  O-phospho-L-homoserine + H2O = L-threonine + phosphate [RHEA:10840]
